Organism: Schrenkiella parvula
Source: MapMan bin assignment (PLAZA 5.0)

Component (1):
Sp4g13740

Component ATG2 (1):
Sp3g17260

Component ATG18 (8):
Sp1g02380 Sp4g23130 Sp5g00750 Sp5g06070 Sp6g16670 Sp6g37690 Sp7g28400 SpUN0002_0210

MapMan bin: Protein homeostasis > autophagy > phagophore expansion > membrane shuttling > ATG9-2-18 membrane-recruiting complex
Identifier: 19.3.3.5.1
Parent bin: Protein homeostasis > autophagy > phagophore expansion > membrane shuttling
Child terms with annotated genes: Protein homeostasis > autophagy > phagophore expansion > membrane shuttling > ATG9-2-18 membrane-recruiting complex > component ATG9 (1); Protein homeostasis > autophagy > phagophore expansion > membrane shuttling > ATG9-2-18 membrane-recruiting complex > component ATG2 (1); Protein homeostasis > autophagy > phagophore expansion > membrane shuttling > ATG9-2-18 membrane-recruiting complex > component ATG18 (8)
